Organism: Tarenaya hassleriana
Source: MapMan bin assignment (PLAZA 5.0)

Plus-end-tracking protein (5):
THA.LOC104819440, THA.LOC104821242, THA.LOC104827427, THA.LOC104819439, THA.LOC104821427

Kinesin-12-regulating protein kinase (2):
THA.LOC104815232, THA.LOC104811354

Motor protein (1):
THA.LOC104808636

Protein (2):
THA.LOC104825073 THA.LOC104811509

Protein (1):
THA.LOC104817685

Integrity regulator (3):
THA.LOC104803444, THA.LOC104810947, THA.LOC104824725

MapMan bin: Cell cycle organisation > cytokinesis > phragmoplast microtubule organization
Identifier: 13.4.3
Parent bin: Cell cycle organisation > cytokinesis
Child terms with annotated genes: Cell cycle organisation > cytokinesis > phragmoplast microtubule organization > microtubule plus-end-tracking protein (EB1) (5); Cell cycle organisation > cytokinesis > phragmoplast microtubule organization > Kinesin-12-regulating protein kinase (TIO) (2); Cell cycle organisation > cytokinesis > phragmoplast microtubule organization > microtubule-based motor protein (Kinesin-10) (1); Cell cycle organisation > cytokinesis > phragmoplast microtubule organization > microtubule-associated protein (MAP65-3) (2); Cell cycle organisation > cytokinesis > phragmoplast microtubule organization > microtubule-associated protein (MAP65-2) (1); Cell cycle organisation > cytokinesis > phragmoplast microtubule organization > phragmoplast integrity regulator (Kinesin-12) (3)
